Histidine biosynthesis in Candidatus Evansia muelleri

Genome GCA_000953435.1 (Gammaproteobacteria); 9 of 11 orthologous groups present.

- PrsA, Phosphoribosylpyrophosphate synthetase (COG0462; EC 2.7.6.1): CEM_344 (CDZ16585.1, 313 aa)
- HisG, ATP phosphoribosyltransferase (COG0040; EC 2.4.2.17): CEM_351 (CDZ16592.1, 220 aa)
- HisI2, Phosphoribosyl-ATP pyrophosphohydrolase (COG0140; EC 3.6.1.31): CEM_054 (CDZ16326.1, 118 aa)
- HisI1, Phosphoribosyl-AMP cyclohydrolase (COG0139; EC 3.5.4.19): CEM_154 (CDZ16422.1, 138 aa)
- HisA, Phosphoribosylformimino-5-aminoimidazole carboxamide ribonucleotide (ProFAR) isomerase (COG0106; EC 5.3.1.16): CEM_016 (CDZ16289.1, 246 aa)
- HisF, Imidazole glycerol-phosphate, synthase subunit (COG0107; EC 4.3.2.10): CEM_017 (CDZ16290.1, 257 aa)
- HisH, Imidazole glycerol-phosphate synthase, glutamine amidotransferase subunit (COG0118; EC 4.3.2.10): CEM_015 (CDZ16288.1, 206 aa)
- HisB2, Imidazole glycerol-phosphate dehydratase (COG0131; EC 4.2.1.19): CEM_014 (CDZ16287.1, 202 aa)
- HisD, Histidinol dehydrogenase (COG0141; EC 1.1.1.23): CEM_352 (CDZ16593.1, 432 aa)
Not found in this genome: HisB1/GmhB (COG0241), HIS2 (COG1387)
